Tyrosine metabolism in Eisenbergiella massiliensis (metagenomic species pangenome msp_0018)
Subsystem of Gut microbiome atlas model msp_0018, a genome-scale metabolic model of Eisenbergiella massiliensis (metagenomic species pangenome msp_0018). It holds 7 reactions.
The model file names no subsystems; reactions are grouped by the subsystem or pathway that their identifiers have in BiGG, VMH, KEGG or MetaCyc, so a group may be only a fragment of its pathway.

- H2O + 3-Fumarylpyruvate → Pyruvate + H+ + Fumarate in the cytosol. 3-Fumarylpyruvate acylhydrolase (EC 3.7.1.5), no gene assigned.
- 2,4-Dihydroxyhept-2-enedioate → Pyruvate + 4-Oxobutanoate in the cytosol. rxn01203 (EC 4.1.2.-), no gene assigned.
- ATP + CoA + H+ + 4-Hydroxyphenylacetate → PPi + AMP + 4-Hydroxyphenylacetyl-CoA in the cytosol. 4-Hydroxyphenylacetate:CoA ligase (AMP-forming) (EC 6.2.1.30, 6.2.1.-), no gene assigned.
- H2O + NAD + 5-Carboxymethyl-2-hydroxymuconic semialdehyde → NADH + 2 H+ + 5-Carboxymethyl-2-hydroxymuconate in the cytosol. 5-carboxymethyl-2-hydroxymuconic-semialdehyde:NAD+ oxidoreductase (EC 1.2.1.45, 1.2.1.60), no gene assigned.
- 5-Carboxymethyl-2-hydroxymuconate → 5-Carboxy-2-oxohept-3-enedioate in the cytosol. 5-Carboxymethyl-2-hydroxymuconate (EC 5.3.3.10), no gene assigned.
- H2O + NADP + 5-Carboxymethyl-2-hydroxymuconic semialdehyde → NADPH + 2 H+ + 5-Carboxymethyl-2-hydroxymuconate in the cytosol. 5-Carboxymethyl-2-hydroxymuconic-semialdehyde:NADP+ oxidoreductase (EC 1.2.1.45), no gene assigned.
- NADH + H+ + 3,4-Dihydroxymandelaldehyde → NAD + 3,4-Dihydroxyphenylethyleneglycol in the cytosol. 3,4-Dihydroxyphenylethyleneglycol:NAD+ oxidoreductase (EC 1.1.1.1), no gene assigned.